L-arginine biosynthesis in Martelella radicis

Class: Amino-acid biosynthesis. Proteins placed by automatic annotation (unreviewed entries).

Sub-pathway: N(2)-acetyl-L-ornithine from L-glutamate
Step 1 of 4: amino-acid N-acetyltransferase (EC 2.3.1.1); glutamate N-acetyltransferase (EC 2.3.1.35). Genes: argJ (GGR30_001351, A0A7W6PAH6)
  L-glutamate + acetyl-CoA = N-acetyl-L-glutamate + CoA + H(+) [RHEA:24292]
  N(2)-acetyl-L-ornithine + L-glutamate = N-acetyl-L-glutamate + L-ornithine [RHEA:15349]
Step 2 of 4: acetylglutamate kinase (EC 2.7.2.8). Genes: argB (GGR30_003898, A0A7W6KPT4)
  N-acetyl-L-glutamate + ATP = N-acetyl-L-glutamyl 5-phosphate + ADP [RHEA:14629]
Step 3 of 4: N-acetyl-gamma-glutamyl-phosphate reductase (EC 1.2.1.38). Genes: argC (GGR30_000433, A0A7W6KG82)
  N-acetyl-L-glutamate 5-semialdehyde + phosphate + NADP(+) = N-acetyl-L-glutamyl 5-phosphate + NADPH + H(+) [RHEA:21588]
Step 4 of 4: acetylornithine transaminase (EC 2.6.1.11). Genes: argD (GGR30_003763, A0A7W6KPS1)
  N(2)-acetyl-L-ornithine + 2-oxoglutarate = N-acetyl-L-glutamate 5-semialdehyde + L-glutamate [RHEA:18049]

Sub-pathway: carbamoyl phosphate from bicarbonate
Step 1 of 1: carbamoyl-phosphate synthase (glutamine-hydrolyzing) (EC 6.3.5.5). Genes: carA (GGR30_004041, A0A7W6PCU5)
  hydrogencarbonate + L-glutamine + 2 ATP + H2O = carbamoyl phosphate + L-glutamate + 2 ADP + phosphate + 2 H(+) [RHEA:18633]
  L-glutamine + H2O = L-glutamate + NH4(+) [RHEA:15889]
Step 1 of 1: carbamoyl-phosphate synthase (glutamine-hydrolyzing) (EC 6.3.5.5); carbamoyl-phosphate synthase (ammonia) (EC 6.3.4.16). Genes: carB (GGR30_004347, A0A7W6PD42)
  hydrogencarbonate + L-glutamine + 2 ATP + H2O = carbamoyl phosphate + L-glutamate + 2 ADP + phosphate + 2 H(+) [RHEA:18633]
  hydrogencarbonate + NH4(+) + 2 ATP = carbamoyl phosphate + 2 ADP + phosphate + 2 H(+) [RHEA:18029]

Sub-pathway: L-arginine from L-ornithine and carbamoyl phosphate
Step 2 of 3: argininosuccinate synthase (EC 6.3.4.5). Genes: argG (GGR30_001784, A0A7W6KIL8)
  L-citrulline + L-aspartate + ATP = 2-(N(omega)-L-arginino)succinate + AMP + diphosphate + H(+) [RHEA:10932]
Step 3 of 3: argininosuccinate lyase (EC 4.3.2.1). Genes: argH (GGR30_000095, A0A7W6KHU1), argH (GGR30_004454, A0A7W6PC15)
  2-(N(omega)-L-arginino)succinate = fumarate + L-arginine [RHEA:24020]
